AGORA2 Clostridiales incertae sedis nov ERR2221277: Cholesterol metabolism
Organism: Clostridiales incertae sedis nov ERR2221277
4 reactions and 3 genes.

1. Dimethylallyltranstransferase, EC 2.5.1.1
   Dimethylallyl diphosphate + Isopentenyl diphosphate → Geranyl diphosphate + Diphosphate  (cytosol)

2. Geranyltranstransferase, EC 2.5.1.10
   Geranyl diphosphate + Isopentenyl diphosphate → Farnesyl diphosphate + Diphosphate  (cytosol)
   Genes: Clostridiales_incertae_sedis_nov_ERR2221277.RAST.CDS.1897

3. Farnesyltranstransferase (Trans, Trans, Cis-Geranylgeranyl Diphosphate-Generating), EC 2.5.1.-
   Farnesyl diphosphate + Isopentenyl diphosphate → Diphosphate + trans,trans,cis-Geranylgeranyl diphosphate  (cytosol)
   Genes: Clostridiales_incertae_sedis_nov_ERR2221277.RAST.CDS.3431

4. (R)-Mevalonate:NADP+ Oxidoreductase (Coa Acylating), EC 1.1.1.34
   CoA + (R)-mevalonate + 2 NADP+ ⇌ 2 H+ + Hydroxymethylglutaryl-CoA + 2 NADPH  (cytosol)
   Genes: Clostridiales_incertae_sedis_nov_ERR2221277.RAST.CDS.2744

Genes: Clostridiales_incertae_sedis_nov_ERR2221277.RAST.CDS.3431, Clostridiales_incertae_sedis_nov_ERR2221277.RAST.CDS.1897, Clostridiales_incertae_sedis_nov_ERR2221277.RAST.CDS.2744